Pathway: Streptomycin biosynthesis - Hungateiclostridiaceae bacterium KB18
KEGG pathway ruk00521
Organism: Hungateiclostridiaceae bacterium KB18 (Prokaryotes > Bacteria > Clostridia > unclassified Oscillospiraceae)
Genes are placed on KEGG's reference pathway by orthology. The organism may not use every step.
Class: Metabolism > Biosynthesis of other secondary metabolites

Streptomycin is an aminocyclitol-aminoglycoside antibiotic produced by Streptomyces griseus. Streptomycin consists of aminocyclitol (streptidine), 6-deoxyhexose (streptose), and N-methyl-L-glucosamine moieties, which are formed by independent biosynthetic pathways. All of the moieties are derived from D-glucose. The streptidine moiety is synthesized via myo-inositol, which is then oxidized at C-1 and transaminated to give scyllo-inosamine. After phosphorylation, the compound is transamidinated by arginine. The same procedure is repeated at the C-3 position. The streptose moiety is made from D-glucose via a dTDP-glucose pathway. The exact biosynthetic route for the N-methyl-L-glucosamine moiety is unknown, though the biosynthetic gene cluster have been proposed.

dTDP-L-Rha biosynthesis, Glc-1P => dTDP-L-Rha (module M00793, partly present):
1. D-Glucose 1-phosphate => dTDP-glucose. dTTP + D-Glucose 1-phosphate <=> Diphosphate + dTDP-glucose (R02328, EC 2.7.7.24). Catalysed by glucose-1-phosphate thymidylyltransferase: A4V00_01730.
2. dTDP-glucose => dTDP-4-oxo-6-deoxy-D-glucose. dTDP-glucose <=> dTDP-4-oxo-6-deoxy-D-glucose + H2O (R06513, EC 4.2.1.46). Catalysed by dTDP-glucose 4,6-dehydratase: A4V00_01715.
3. dTDP-4-oxo-6-deoxy-D-glucose => dTDP-4-dehydro-beta-L-rhamnose. Reaction R06514. No gene is listed for this step.
4. dTDP-4-dehydro-beta-L-rhamnose => dTDP-L-rhamnose. Reaction R02777. No gene is listed for this step.

Further reactions:
  D-Glucose 1-phosphate <=> D-Glucose 6-phosphate (R08639, EC 5.4.2.2). Catalysed by phosphoglucomutase: A4V00_08560.
  D-Glucose => D-Glucose 6-phosphate. ATP + D-Glucose <=> ADP + D-Glucose 6-phosphate (R00299, EC 2.7.1.2). Catalysed by glucokinase: A4V00_00485.

Compounds on the reference map, across all species:
D-Glucose; D-Glucose 6-phosphate; D-Glucose 1-phosphate; myo-Inositol; Streptomycin; dTDP-4-dehydro-beta-L-rhamnose; 2,4,6/3,5-Pentahydroxycyclohexanone; dTDP-glucose; Streptidine 6-phosphate; Streptomycin 6-phosphate; 1-Amino-1-deoxy-scyllo-inositol; Dihydrostreptomycin 6-phosphate; 1-Amino-1-deoxy-scyllo-inositol 4-phosphate; 1-Guanidino-1-deoxy-scyllo-inositol 4-phosphate; 1D-1-Guanidino-3-amino-1,3-dideoxy-scyllo-inositol; dTDP-L-rhamnose; dTDP-L-dihydrostreptose; 1D-myo-Inositol 3-phosphate; 1-Guanidino-1-deoxy-scyllo-inositol; 1D-1-Guanidino-1-deoxy-3-dehydro-scyllo-inositol; O-(1->4)-alpha-L-Dihydrostreptosyl-streptidine 6-phosphate; NDP-N-methyl-L-glucosamine; N1-Amidinostreptamine 6-phosphate; dTDP-4-oxo-6-deoxy-D-glucose

Related pathways:
  Polyketide sugar unit biosynthesis
